# Multi-process regulation > circadian clock system > evening element regulation > Evening Complex (EC) > component ELF4

Organism: Vanilla planifolia
Source: MapMan bin assignment (PLAZA 5.0)

Genes assigned to this bin (6):
HPP92_024331 HPP92_023460 HPP92_023471 HPP92_027842 HPP92_024781 HPP92_007987

Identifier: 27.1.6.3.3
Parent bin: Multi-process regulation > circadian clock system > evening element regulation > Evening Complex (EC)
